L-serine biosynthesis in Pseudomonas spelaei

Class: Amino-acid biosynthesis. Proteins placed by automatic annotation (unreviewed entries).

Sub-pathway: L-serine from 3-phospho-D-glycerate
Step 1 of 3: phosphoglycerate dehydrogenase (EC 1.1.1.95); 2-oxoglutarate reductase (EC 1.1.1.399). Genes: serA (GNF76_13595, A0A6I3WBC6)
  (2R)-3-phosphoglycerate + NAD(+) = 3-phosphooxypyruvate + NADH + H(+) [RHEA:12641]
  (R)-2-hydroxyglutarate + NAD(+) = 2-oxoglutarate + NADH + H(+) [RHEA:49612]
Step 2 of 3: phosphoserine transaminase (EC 2.6.1.52). Genes: serC (GNF76_16990, A0A6I3W5Y7)
  O-phospho-L-serine + 2-oxoglutarate = 3-phosphooxypyruvate + L-glutamate [RHEA:14329]
  4-(phosphooxy)-L-threonine + 2-oxoglutarate = (R)-3-hydroxy-2-oxo-4-phosphooxybutanoate + L-glutamate [RHEA:16573]
Step 3 of 3: phosphoserine phosphatase (EC 3.1.3.3). Genes: serB (GNF76_08880, A0A6I3W2T5)
  O-phospho-D-serine + H2O = D-serine + phosphate [RHEA:24873]
  O-phospho-L-serine + H2O = L-serine + phosphate [RHEA:21208]
